Organism: Methylophaga nitratireducenticrescens. Proteins placed by automatic annotation (unreviewed entries).

Other members. Genes: efp (Q7A_2821, I1XMI4)

Pathway: polypeptide chain elongation (protein biosynthesis) in Methylophaga nitratireducenticrescens.
